Photosynthesis > photophosphorylation > chlororespiration > NADH dehydrogenase-like (NDH) complex > membrane subcomplex M > component NdhE
Triticum dicoccoides, MapMan bin assignment (PLAZA 5.0)

Identifier: 1.1.8.1.1.5
Parent bin: Photosynthesis > photophosphorylation > chlororespiration > NADH dehydrogenase-like (NDH) complex > membrane subcomplex M

Genes assigned to this bin (7):
TRIDC3AG060910 TRIDC3AG071570 TRIDC3BG002760 TRIDC4AG024270 TRIDC5BG041160 TRIDC7AG039750 TRIDC7BG017850
